DUMP biosynthesis in Rhodopseudomonas faecalis

Class: Pyrimidine metabolism. Proteins placed by automatic annotation (unreviewed entries).

Sub-pathway: dUMP from dCTP (dUTP route)
Step 2 of 2: dUTP diphosphatase (EC 3.6.1.23). Genes: dut (BJ122_11214, A0A318TKD3)
  dUTP + H2O = dUMP + diphosphate + H(+) [RHEA:10248]
